Lipoprotein biosynthesis (diacylglyceryl transfer) in Chlamydia abortus S26/3

Class: Protein modification. Proteins placed by automatic annotation (unreviewed entries).

Member: phosphatidylglycerol--prolipoprotein diacylglyceryl transferase (EC 2.5.1.145). Genes: lgt (CAB457, Q5L621)
  L-cysteinyl-[prolipoprotein] + a 1,2-diacyl-sn-glycero-3-phospho-(1'-sn-glycerol) = an S-1,2-diacyl-sn-glyceryl-L-cysteinyl-[prolipoprotein] + sn-glycerol 1-phosphate + H(+) [RHEA:56712]
